Phytohormone action > cytokinin > perception and signal transduction > B-type ARR response activator
Triticum turgidum, MapMan bin assignment (PLAZA 5.0)

Identifier: 11.4.2.4
Parent bin: Phytohormone action > cytokinin > perception and signal transduction

Genes assigned to this bin (30):
TRITD7Bv1G018350, TRITD7Av1G264880, TRITD3Av1G261310, TRITD7Bv1G216030, TRITD7Bv1G216470, TRITD7Bv1G216060, TRITD6Bv1G207690, TRITD6Bv1G064260, TRITD6Av1G211490, TRITD7Bv1G216530, TRITD7Av1G265100, TRITD3Bv1G217490, TRITD7Bv1G211480, TRITD7Av1G264870, TRITD6Av1G052250, TRITD7Av1G265160, TRITD4Av1G025180, TRITD4Bv1G145000, TRITD7Av1G273040, TRITD7Av1G261590, TRITD7Av1G044600, TRITD7Av1G273100, TRITD7Av1G273010, TRITD7Bv1G211440, TRITD7Bv1G018280,
TRITD3Av1G261400, TRITD7Bv1G225240, TRITD3Av1G230860, TRITD7Bv1G211520, TRITD3Bv1G256000
